# Cell cycle organisation > DNA replication > preinitiation > DNA topoisomerase (TOP1)

Organism: Utricularia gibba
Source: MapMan bin assignment (PLAZA 5.0)

Genes assigned to this bin (1):
- unitig_750.g28473

Identifier: 13.2.1.5
Parent bin: Cell cycle organisation > DNA replication > preinitiation
